Clusters of the STRING functional association network
Organism: Glycine max

Mixed, incl. Powdery mildew resistance protein, RPW8 domain, and Rx, N-terminal: GLYMA_U037600, A0A0R0FSB0, A0A0R0FSE6, A0A0R0G050, A0A0R0G097, A0A0R0G143, A0A0R0G1F4, A0A0R0G2C1, A0A0R0G349, A0A0R0HBQ5, A0A0R0KEE8, A0A0R0KEM2, LOC100818566, A0A0R0KM40, I1J940_SOYBN, I1JKX4_SOYBN, RPSHC18-NBL1, I1LGG6_SOYBN, I1LHH2_SOYBN, I1LWD2_SOYBN, K7KCL9_SOYBN, RPSHC18-NBL2, K7KCT4_SOYBN
Mixed, incl. Rx, N-terminal, and Powdery mildew resistance protein, RPW8 domain: A0A0R0FSB0, A0A0R0FSE6, A0A0R0G050, A0A0R0G097, A0A0R0G143, A0A0R0G1F4, A0A0R0G349, A0A0R0KEE8, A0A0R0KEM2, LOC100818566, A0A0R0KM40, I1JKX4_SOYBN, RPSHC18-NBL1, I1LGG6_SOYBN, I1LHH2_SOYBN, K7KCL9_SOYBN, RPSHC18-NBL2
Mixed, incl. Powdery mildew resistance protein, RPW8 domain, and Rx, N-terminal: A0A0R0FSE6, A0A0R0G097, A0A0R0G143, A0A0R0G349, A0A0R0KEE8, A0A0R0KEM2, LOC100818566, I1LGG6_SOYBN, I1LHH2_SOYBN, K7KCL9_SOYBN, RPSHC18-NBL2
Rx, N-terminal, and Leucine rich repeat N-terminal domain: A0A0R0FSE6, A0A0R0G143, I1LGG6_SOYBN, K7KCL9_SOYBN, RPSHC18-NBL2
Powdery mildew resistance protein, RPW8 domain, and Rx, N-terminal: GLYMA_U037600, A0A0R0G2C1, A0A0R0HBQ5, I1J940_SOYBN, I1LWD2_SOYBN, K7KCT4_SOYBN
FFD box: I1J6S1_SOYBN, I1J869_SOYBN, I1JDY8_SOYBN, I1JW36_SOYBN, K7LFC2_SOYBN
Rx, N-terminal, and Leucine-rich repeat, typical subtype: GLYMA_U002100, GLYMA_U002300, A0A0R0F6M1, K7KCM0_SOYBN, K7KXB4_SOYBN
Mixed, incl. Virus X resistance protein-like, coiled-coil domain, and Leucine Rich Repeat: GLYMA_U035200, A0A0R0G1B6, A0A0R0G217, A0A0R0GW50, A0A0R0KEC4, K7K1K9_SOYBN
Structural constituent of cell wall, and Rapid ALkalinization Factor: LOC100804536, A0A0R0J4Z4, I1KLL4_SOYBN, I1M096_SOYBN, K7KSX0_SOYBN
Mixed, incl. Protein IDA-like, and cGMP metabolic process: LOC100777573, I1KLQ0_SOYBN, I1KTF8_SOYBN, I1LL46_SOYBN, I1LUJ1_SOYBN, I1M066_SOYBN, I1M1Z1_SOYBN, I1M3P7_SOYBN, K7K742_SOYBN, K7LKX9_SOYBN, K7MGB9_SOYBN, K7MHT8_SOYBN, K7MXL4_SOYBN, K7MXL5_SOYBN, K7N3V9_SOYBN
Protein IDA-like, and Leucine rich repeat 4: I1KLQ0_SOYBN, I1KTF8_SOYBN, I1LUJ1_SOYBN, I1M066_SOYBN, I1M1Z1_SOYBN, I1M3P7_SOYBN, K7K742_SOYBN, K7LKX9_SOYBN, K7MHT8_SOYBN, K7N3V9_SOYBN
Mixed, incl. Fn3-like domain, and GPCR-chaperone: LOC102664783, A0A0R0FTQ7, LOC102665858, A0A0R0HFP5, CLV1A, A0A0R0HSP8, A0A0R0HUG5, A0A0R0HYT9, A0A0R0I1H2, A0A0R0I8J6, B4Y5J6_SOYBN, B4Y5J7_SOYBN, I1LAI6_SOYBN, I1M396_SOYBN, I1NEG9_SOYBN, K7LWT5_SOYBN, K7MK51_SOYBN
Mixed, incl. Fn3-like domain, and GPCR-chaperone: A0A0R0FTQ7, LOC102665858, A0A0R0HUG5, A0A0R0HYT9, A0A0R0I1H2, A0A0R0I8J6, I1LAI6_SOYBN, I1M396_SOYBN, I1NEG9_SOYBN, K7LWT5_SOYBN, K7MK51_SOYBN
Mixed, incl. Fn3-like domain, and Xrn1, N-terminal: A0A0R0FTQ7, A0A0R0HUG5, A0A0R0HYT9, I1LAI6_SOYBN, K7LWT5_SOYBN
Mixed, incl. Pollen receptor-like kinase 1-6/SFR4-like, and Malectin domain: GLYMA_U024800, LOC100778268, LOC100803920, A0A0R0FDC0, A0A0R0FM71, A0A0R0G645, A0A0R0GFK8, LOC100784920, LOC100783862, A0A0R0HLC5, A0A0R0I2G1, A0A0R0I9Q9, LOC100801459, A0A0R0JNC2, A0A0R0KYS9, LOC100785752, LOC100809980, LOC100807707, A0A368UL88, C6ZRR4_SOYBN, I1J698_SOYBN, I1JHM8_SOYBN, I1JS65_SOYBN, I1JUY4_SOYBN, I1K273_SOYBN, I1K437_SOYBN, I1KD85_SOYBN, I1KHK4_SOYBN, I1KXV5_SOYBN, I1KZV9_SOYBN, I1L094_SOYBN, I1L3S1_SOYBN, I1L703_SOYBN, I1LMA1_SOYBN, I1MB54_SOYBN, I1MBM2_SOYBN, I1MVU3_SOYBN, I1MZN5_SOYBN, I1MZN8_SOYBN, I1N3B5_SOYBN, I1N464_SOYBN, I1N6J0_SOYBN, I1N939_SOYBN, I1N9V6_SOYBN, K7K2N0_SOYBN, K7LLI3_SOYBN, K7LP19_SOYBN, K7LST0_SOYBN, K7M246_SOYBN, K7M2R2_SOYBN, K7MB08_SOYBN, K7MUP7_SOYBN, K7MV48_SOYBN, K7N368_SOYBN
Mixed, incl. Pollen receptor-like kinase 1-6/SFR4-like, and Malectin domain: GLYMA_U024800, LOC100803920, A0A0R0FDC0, A0A0R0FM71, A0A0R0G645, A0A0R0GFK8, LOC100784920, LOC100783862, A0A0R0I2G1, A0A0R0I9Q9, A0A0R0JNC2, LOC100809980, LOC100807707, A0A368UL88, C6ZRR4_SOYBN, I1J698_SOYBN, I1K437_SOYBN, I1KD85_SOYBN, I1KHK4_SOYBN, I1KXV5_SOYBN, I1KZV9_SOYBN, I1L3S1_SOYBN, I1L703_SOYBN, I1LMA1_SOYBN, I1MB54_SOYBN, I1MBM2_SOYBN, I1MVU3_SOYBN, I1MZN5_SOYBN, I1MZN8_SOYBN, I1N3B5_SOYBN, I1N464_SOYBN, I1N6J0_SOYBN, I1N9V6_SOYBN, K7K2N0_SOYBN, K7LLI3_SOYBN, K7LP19_SOYBN, K7LST0_SOYBN, K7M2R2_SOYBN, K7MV48_SOYBN, K7N368_SOYBN
Mixed, incl. Pollen receptor-like kinase 1-6/SFR4-like, and Malectin domain: GLYMA_U024800, LOC100803920, A0A0R0FDC0, A0A0R0FM71, A0A0R0G645, LOC100784920, LOC100783862, A0A0R0I2G1, A0A0R0I9Q9, A0A0R0JNC2, LOC100809980, LOC100807707, I1J698_SOYBN, I1KD85_SOYBN, I1KHK4_SOYBN, I1KXV5_SOYBN, I1KZV9_SOYBN, I1L703_SOYBN, I1LMA1_SOYBN, I1MB54_SOYBN, I1MBM2_SOYBN, I1MVU3_SOYBN, I1MZN8_SOYBN, I1N3B5_SOYBN, I1N6J0_SOYBN, I1N9V6_SOYBN, K7K2N0_SOYBN, K7LLI3_SOYBN, K7LP19_SOYBN, K7LST0_SOYBN, K7MV48_SOYBN, K7N368_SOYBN
Mixed, incl. Pollen receptor-like kinase 1-6/SFR4-like, and Procambium histogenesis: A0A0R0FDC0, A0A0R0FM71, A0A0R0G645, LOC100783862, A0A0R0I2G1, A0A0R0I9Q9, A0A0R0JNC2, LOC100809980, LOC100807707, I1KD85_SOYBN, I1KXV5_SOYBN, I1KZV9_SOYBN, I1L703_SOYBN, I1LMA1_SOYBN, I1MBM2_SOYBN, I1MVU3_SOYBN, I1MZN8_SOYBN, I1N3B5_SOYBN, I1N6J0_SOYBN, I1N9V6_SOYBN, K7K2N0_SOYBN, K7LLI3_SOYBN, K7LP19_SOYBN, K7MV48_SOYBN, K7N368_SOYBN
Mixed, incl. Pollen receptor-like kinase 1-6/SFR4-like, and Procambium histogenesis: A0A0R0FDC0, A0A0R0FM71, A0A0R0I2G1, A0A0R0I9Q9, A0A0R0JNC2, LOC100809980, LOC100807707, I1KZV9_SOYBN, I1L703_SOYBN, I1LMA1_SOYBN, I1MBM2_SOYBN, I1MVU3_SOYBN, I1MZN8_SOYBN, I1N3B5_SOYBN, I1N6J0_SOYBN, I1N9V6_SOYBN, K7K2N0_SOYBN, K7N368_SOYBN
Mixed, incl. Pollen receptor-like kinase 1-6/SFR4-like, and Leucine Rich repeat: A0A0R0FM71, A0A0R0I2G1, A0A0R0I9Q9, A0A0R0JNC2, LOC100809980, LOC100807707, I1L703_SOYBN, I1MBM2_SOYBN, I1MVU3_SOYBN, K7K2N0_SOYBN, K7N368_SOYBN
Mixed, incl. Leucine Rich repeat, and Pollen receptor-like kinase 1-6/SFR4-like: LOC100809980, LOC100807707, I1L703_SOYBN, I1MBM2_SOYBN, I1MVU3_SOYBN, K7K2N0_SOYBN
Mixed, incl. Detection of hormone stimulus, and Pollen receptor-like kinase 1-6/SFR4-like: A0A0R0FM71, A0A0R0I2G1, A0A0R0I9Q9, A0A0R0JNC2, K7N368_SOYBN
Mixed, incl. Procambium histogenesis, and Leucine Rich repeats (2 copies): A0A0R0FDC0, I1KZV9_SOYBN, I1LMA1_SOYBN, I1MZN8_SOYBN, I1N3B5_SOYBN, I1N6J0_SOYBN, I1N9V6_SOYBN
Mixed, incl. Pollen receptor-like kinase 1-6/SFR4-like, and Malectin domain: A0A0R0G645, LOC100783862, I1KD85_SOYBN, I1KXV5_SOYBN, K7LLI3_SOYBN, K7LP19_SOYBN, K7MV48_SOYBN
Mixed, incl. HPP family, and Malectin domain: A0A368UL88, C6ZRR4_SOYBN, I1K437_SOYBN, I1L3S1_SOYBN, I1MZN5_SOYBN
Mixed, incl. Hydrogen peroxide mediated signaling pathway, and pH reduction: LOC100778268, A0A0R0HLC5, LOC100801459, A0A0R0KYS9, LOC100785752, I1JHM8_SOYBN, I1JS65_SOYBN, I1JUY4_SOYBN, I1K273_SOYBN, I1L094_SOYBN, I1N939_SOYBN, K7M246_SOYBN, K7MB08_SOYBN, K7MUP7_SOYBN
Mixed, incl. pH reduction, and Hydrogen peroxide mediated signaling pathway: A0A0R0KYS9, I1JS65_SOYBN, I1JUY4_SOYBN, I1K273_SOYBN, K7MB08_SOYBN, K7MUP7_SOYBN
Hydrogen peroxide mediated signaling pathway, and Leucine rich repeat 4: LOC100778268, A0A0R0HLC5, LOC100801459, I1L094_SOYBN, K7M246_SOYBN
Mixed, incl. Hydrogen peroxide mediated signaling pathway, and Malectin domain: A0A368UIM5, I1JNG2_SOYBN, I1KKK2_SOYBN, I1L9A9_SOYBN, I1LDZ0_SOYBN, K7MUS1_SOYBN
Pollen receptor-like kinase 1-6/SFR4-like, and Leucine rich repeat N-terminal domain: I1LGJ9_SOYBN, I1LGL6_SOYBN, I1MFK6_SOYBN, I1N729_SOYBN, K7K803_SOYBN
Peptide hormone binding, and Response to ammonium ion: A0A0R0FEB6, I1K9J8_SOYBN, I1LNP8_SOYBN, GMRLK2, I1MBM1_SOYBN, K7KJ03_SOYBN
Mixed, incl. Receptor serine/threonine kinase binding, and Pollen receptor-like kinase 1-6/SFR4-like: LOC100786654, A0A0R0L5N9, A0A0R0LAT1, I1M2A3_SOYBN, I1MAH0_SOYBN, I1MYR2_SOYBN, I1N429_SOYBN, K7MFU0_SOYBN
Mixed, incl. Defense response to nematode, and Tissue homeostasis: A0A0R0G608, A0A0R0IDE1, A0A0R0JWA0, A0A0R0KRM2, A0A0R0L8N7, A0A368UGN2, I1J4I5_SOYBN, I1J4I6_SOYBN, I1JWR2_SOYBN, I1KU79_SOYBN, I1KY57_SOYBN, I1MM19_SOYBN, I1MM20_SOYBN, I1MTX3_SOYBN, I1N9T8_SOYBN, K7KFI5_SOYBN, K7KW11_SOYBN, K7M1A0_SOYBN, K7MIT5_SOYBN
Mixed, incl. Defense response to nematode, and Folate-biopterin transporter: A0A0R0JWA0, A0A0R0L8N7, I1J4I5_SOYBN, I1J4I6_SOYBN, I1JWR2_SOYBN, I1KY57_SOYBN, I1MM19_SOYBN, I1MM20_SOYBN, I1MTX3_SOYBN, K7KW11_SOYBN, K7MIT5_SOYBN
Defense response to nematode, and E3 ubiquitin-protein ligase PUB22/23/24-like: A0A0R0L8N7, I1JWR2_SOYBN, I1MM19_SOYBN, I1MM20_SOYBN, K7KW11_SOYBN
Tissue homeostasis, and Receptor-like protein kinase FERONIA-like: A0A0R0G608, A0A0R0IDE1, A0A368UGN2, I1KU79_SOYBN, K7M1A0_SOYBN
IRK-interacting protein-like, and Leucine Rich Repeat: I1JKW5_SOYBN, I1JYC1_SOYBN, I1KB74_SOYBN, I1LJT1_SOYBN, I1LQH0_SOYBN, I1M533_SOYBN, I1MD87_SOYBN, K7K3M5_SOYBN
Pollen receptor-like kinase 1-6/SFR4-like, and TPR repeat-containing thioredoxin TTL1-4: A0A0R0IPL2, A0A0R0L0N5, I1JG30_SOYBN, I1JNH0_SOYBN, I1JUP0_SOYBN, I1K654_SOYBN, I1KJX1_SOYBN, I1KLF6_SOYBN, I1M3M3_SOYBN, I1M7R5_SOYBN, I1MWD6_SOYBN, I1N946_SOYBN, K7KF15_SOYBN, K7L579_SOYBN, K7LW63_SOYBN, K7M829_SOYBN
Pollen receptor-like kinase 1-6/SFR4-like, and Malectin-like domain: A0A0R0IPL2, A0A0R0L0N5, I1JNH0_SOYBN, I1JUP0_SOYBN, I1K654_SOYBN, I1KJX1_SOYBN, I1KLF6_SOYBN, I1M7R5_SOYBN, K7KF15_SOYBN, K7L579_SOYBN, K7M829_SOYBN
Pollen receptor-like kinase 1-6/SFR4-like, and Leucine Rich repeat: A0A0R0L0N5, I1JNH0_SOYBN, I1KJX1_SOYBN, I1M7R5_SOYBN, K7KF15_SOYBN, K7L579_SOYBN
